One subsystem of Path2Models BMID000000141242, a genome-scale metabolic model of Helicobacter acinonychis (strain Sheeba): 5 reactions and 4 genes.
The model assigns no subsystems; reactions are grouped by the KEGG pathway of their KEGG reaction, so a group may be only a fragment of its pathway. Arrows are two-way because the pipeline did not curate directions.

reaction | equation | compartment | EC | gene rule | PMID
alpha-D-Glucose 6-phosphate ketol-isomerase | beta-D-fructofuranose 6-phosphate(2-) <=> alpha-D-glucose 6-phosphate(2-) | intracellular | 5.3.1.9 | pgi [Hac_1346] | -
alpha-D-Glucose 1-phosphate 1,6-phosphomutase | alpha-D-glucose 6-phosphate(2-) <=> alpha-D-glucose 1-phosphate(2-) | intracellular | 5.4.2.10, 5.4.2.2, 5.4.2.5, 5.4.2.6, 5.4.2.8 | HAC_RS00930 [Hac_0209] | -
UTP:alpha-D-glucose-1-phosphate uridylyltransferase | H(+) + diphosphate(3-) + UDP-D-glucose(2-) <=> H(+) + UTP (3-) + alpha-D-glucose 1-phosphate(2-) | intracellular | 2.7.7.9 | galU [Hac_1068] | -
ATP:alpha-D-glucose 6-phosphotransferase | H(+) + alpha-D-glucose 6-phosphate(2-) + ADP <=> ATP + alpha-D-glucose | intracellular | 2.7.1.1, 2.7.1.2 | HAC_RS02000 [Hac_0439] | -
alpha-D-Glucose 6-phosphate phosphohydrolase | H2O + alpha-D-glucose 6-phosphate(2-) <=> phosphate + alpha-D-glucose | intracellular | 3.1.3.9 | HAC_RS02000 [Hac_0439] | -

Genes: pgi, HAC_RS00930, HAC_RS02000, galU

Subsystem: Starch and sucrose metabolism